GMP biosynthesis in Pseudarthrobacter psychrotolerans

Class: Purine metabolism. Proteins placed by automatic annotation (unreviewed entries).

Sub-pathway: GMP from XMP (L-Gln route)
Step 1 of 1: GMP synthase (glutamine-hydrolyzing) (EC 6.3.5.2). Genes: guaA (GU243_09075, A0A6P1NSV1)
  XMP + L-glutamine + ATP + H2O = GMP + L-glutamate + AMP + diphosphate + 2 H(+) [RHEA:11680]
